L-cysteine biosynthesis in Nocardioides luteus

Class: Amino-acid biosynthesis. Proteins placed by automatic annotation (unreviewed entries).

Sub-pathway: L-cysteine from L-homocysteine and L-serine
Step 1 of 2: cystathionine beta-synthase (EC 4.2.1.22). Genes: UG56_004260 (A0A1J4NAE7)
  L-homocysteine + L-serine = L,L-cystathionine + H2O [RHEA:10112]
